MapMan bin: RNA processing > pre-RNA splicing > U2-type-intron-specific major spliceosome > U1 small nuclear ribonucleoprotein particle (snRNP) > accessory protein activities > pre-mRNA splicing factor (RBM25)
Species: Manihot esculenta
Database: MapMan bin assignment (MapMan store resource 540)
Identifier: 16.1.1.1.5.1
Parent bin: RNA processing > pre-RNA splicing > U2-type-intron-specific major spliceosome > U1 small nuclear ribonucleoprotein particle (snRNP) > accessory protein activities

Genes assigned to this bin (1):
- LOC110630005 (RNA-binding protein 25)
